Molybdopterin biosynthesis in Mucor lusitanicus CBS 277.49

Class: Cofactor biosynthesis. Proteins placed by automatic annotation (unreviewed entries).

Member: molybdopterin molybdotransferase (EC 2.10.1.1); molybdopterin adenylyltransferase (EC 2.7.7.75). Genes: MUCCIDRAFT_110934 (A0A162MPT5)
  adenylyl-molybdopterin + molybdate = Mo-molybdopterin + AMP + H(+) [RHEA:35047]
  molybdopterin + ATP + H(+) = adenylyl-molybdopterin + diphosphate [RHEA:31331]
Member: cyclic pyranopterin monophosphate synthase (EC 4.6.1.17); GTP 3',8-cyclase (EC 4.1.99.22). Genes: MUCCIDRAFT_26375 (A0A162QWL8)
  (8S)-3',8-cyclo-7,8-dihydroguanosine 5'-triphosphate = cyclic pyranopterin phosphate + diphosphate [RHEA:49580]
  GTP + AH2 + S-adenosyl-L-methionine = (8S)-3',8-cyclo-7,8-dihydroguanosine 5'-triphosphate + 5'-deoxyadenosine + L-methionine + A + H(+) [RHEA:49576]
Other members. Genes: MUCCIDRAFT_105728 (A0A168Q6B3)
